Pathway: beta-Alanine metabolism - Fischerella sp. NIES-3754
KEGG pathway fis00410
Organism: Fischerella sp. NIES-3754 (Prokaryotes > Bacteria > Cyanobacteriota > Fischerella)
Derived from the reference map by orthology, which does not show that the pathway is active here.
Class: Metabolism > Metabolism of other amino acids

Reactions
- 3-Oxopropanoate => Acetyl-CoA. 3-Oxopropanoate + CoA + NAD+ <=> Acetyl-CoA + CO2 + NADH + H+ (R00705, EC 1.2.1.18, 1.2.1.27). Catalysed by malonate-semialdehyde dehydrogenase (acetylating) / methylmalonate-semialdehyde dehydrogenase: FIS3754_25120.
- 3-Oxopropanoate => Acetyl-CoA. 3-Oxopropanoate + CoA + NADP+ <=> Acetyl-CoA + CO2 + NADPH + H+ (R00706, EC 1.2.1.18). Catalysed by malonate-semialdehyde dehydrogenase (acetylating) / methylmalonate-semialdehyde dehydrogenase: FIS3754_25120.
- beta-Alanine <=> 3-Oxopropanoate. beta-Alanine + 2-Oxoglutarate <=> 3-Oxopropanoate + L-Glutamate (R00908, EC 2.6.1.19). Catalysed by 4-aminobutyrate aminotransferase: FIS3754_24880.
- beta-Alanine => Pantothenate. ATP + (R)-Pantoate + beta-Alanine <=> AMP + Diphosphate + Pantothenate (R02473, EC 6.3.2.1). Catalysed by pantoate ligase / CMP/dCMP kinase: FIS3754_39500.
- L-Aspartate => beta-Alanine. L-Aspartate <=> beta-Alanine + CO2 (R00489, EC 4.1.1.11, 4.1.1.15). Catalysed by aspartate 1-decarboxylase: FIS3754_25760; glutamate decarboxylase: FIS3754_18920.
- 3-Aminopropanal => beta-Alanine. 3-Aminopropanal + NAD+ + H2O <=> beta-Alanine + NADH + H+ (R00904, EC 1.2.1.3). Catalysed by aldehyde dehydrogenase (NAD+): FIS3754_13750.
- 4-Aminobutyraldehyde => 4-Aminobutanoate. 4-Aminobutyraldehyde + NAD+ + H2O <=> 4-Aminobutanoate + NADH + H+ (R02549, EC 1.2.1.3). Catalysed by aldehyde dehydrogenase (NAD+): FIS3754_13750.

Compounds on the reference map, across all species
Acetyl-CoA; L-Aspartate; Malonyl-CoA; beta-Alanine; Propanoyl-CoA; Uracil; L-Histidine; 3-Oxopropanoate; Spermidine; 4-Aminobutanoate; Malonate; Carnosine; 5,6-Dihydrouracil; 4-Aminobutyraldehyde; Spermine; Propynoate; Pantothenate; Propenoyl-CoA; 1,3-Diaminopropane; 3-Hydroxypropanoate; N-Acetyl-beta-alanine; beta-Alanyl-N(pi)-methyl-L-histidine; beta-Alanyl-CoA; 3-Ureidopropionate; D-4'-Phosphopantothenate; Quinolinate; beta-Alanyl-L-arginine; beta-Alanyl-L-lysine; 3-Aminopropanal; 3-Hydroxypropionyl-CoA; beta-Nitropropanoate; 3-Aminopropiononitrile

Related pathways
- Fatty acid biosynthesis; Pyrimidine metabolism; Alanine, aspartate and glutamate metabolism; Arginine and proline metabolism; Cyanoamino acid metabolism; Propanoate metabolism; Pantothenate and CoA biosynthesis
